IMP biosynthesis via salvage pathway in Tessaracoccus oleiagri

Class: Purine metabolism. Proteins placed by automatic annotation (unreviewed entries).

Sub-pathway: IMP from hypoxanthine
Step 1 of 1: hypoxanthine phosphoribosyltransferase (EC 2.4.2.8). Genes: SAMN04488242_2813 (A0A1G9MXD9)
  IMP + diphosphate = hypoxanthine + 5-phospho-alpha-D-ribose 1-diphosphate [RHEA:17973]
  GMP + diphosphate = guanine + 5-phospho-alpha-D-ribose 1-diphosphate [RHEA:25424]
